A KEGG organism pathway
Organism: Trachymyrmex septentrionalis (Eukaryotes > Animals > Insects > Hymenoptera)
Genes are placed on KEGG's reference pathway by orthology. The organism may not use every step.
Only part of this genome's gene assignments is listed here.

Reactions:
  Ammonia => L-Glutamine. ATP + L-Glutamate + Ammonia <=> ADP + Orthophosphate + L-Glutamine (R00253, EC 6.3.1.2). Catalysed by glutamine synthetase: Gs2 (108748580).
  L-Glutamate <=> Ammonia. L-Glutamate + NAD+ + H2O <=> 2-Oxoglutarate + Ammonia + NADH + H+ (R00243, EC 1.4.1.3). Catalysed by glutamate dehydrogenase (NAD(P)+): Gdh (108756549).
  L-Glutamate <=> Ammonia. L-Glutamate + NADP+ + H2O <=> 2-Oxoglutarate + Ammonia + NADPH + H+ (R00248, EC 1.4.1.3). Catalysed by glutamate dehydrogenase (NAD(P)+): Gdh.
  L-Glutamine => L-Glutamate. 2 L-Glutamate + NAD+ <=> L-Glutamine + 2-Oxoglutarate + NADH + H+ (R00093, EC 1.4.1.14). Catalysed by glutamate synthase (NADH): 108747754.

The pathway described above: Nitrogen metabolism - Trachymyrmex septentrionalis
KEGG pathway tsep00910
Class: Metabolism > Energy metabolism

The biological process of the nitrogen cycle is a complex interplay among different microorganisms catalyzing different reactions, where nitrogen is found in various oxidation states ranging from +5 in nitrate to -3 in ammonia. The core nitrogen cycle involves four reduction pathways and two oxidation pathways. Nitrogen fixation is the process of reducing atmospheric molecular nitrogen to ammonia, a biologically useful reduced form incorporated into amino acids and other vital compounds. The ability of fixing atmospheric nitrogen by the nitrogenase enzyme complex is present in restricted prokaryotes (diazotrophs). The other reduction pathways are assimilatory nitrate reduction and dissimilatory nitrate reduction both for conversion to ammonia, and denitrification. Denitrification is a respiration in which nitrate or nitrite is reduced as a terminal electron acceptor under low oxygen or anoxic conditions, producing gaseous nitrogen compounds (N2, NO and N2O) to the atmosphere. The two oxidation pathways are nitrification and anaerobic ammonium oxidation (anammox). Nitrification is the oxidation of ammonia (NH3) with oxygen into nitrite followed by the oxidation of nitrite into nitrate. The first step is performed by ammonia-oxidizing microorganisms (e.g., Nitrosomonas and Nitrosococcus) and the second step by nitrite-oxidizing microorganisms (e.g., Nitrobacter). Anammox is a biochemical process of oxidizing ammonium (NH4+) into dinitrogen gas (N2) using nitrite as an electron acceptor. It occurs in the anammoxosome, a membrane bound compartment inside the cytoplasm, of anammox bacteria (e.g., Planctomycetes).
